L-arginine biosynthesis in Rhodopseudomonas rhenobacensis

Class: Amino-acid biosynthesis. Proteins placed by automatic annotation (unreviewed entries).

Sub-pathway: N(2)-acetyl-L-ornithine from L-glutamate
Step 1 of 4: amino-acid N-acetyltransferase (EC 2.3.1.1); glutamate N-acetyltransferase (EC 2.3.1.35). Genes: argJ (HNR60_002386, A0A7W8DYT3)
  L-glutamate + acetyl-CoA = N-acetyl-L-glutamate + CoA + H(+) [RHEA:24292]
  N(2)-acetyl-L-ornithine + L-glutamate = N-acetyl-L-glutamate + L-ornithine [RHEA:15349]
Step 2 of 4: acetylglutamate kinase (EC 2.7.2.8). Genes: argB (HNR60_003958, A0A7W7Z768)
  N-acetyl-L-glutamate + ATP = N-acetyl-L-glutamyl 5-phosphate + ADP [RHEA:14629]
Step 3 of 4: N-acetyl-gamma-glutamyl-phosphate reductase (EC 1.2.1.38). Genes: argC (HNR60_000570, A0A7W7Z0N3)
  N-acetyl-L-glutamate 5-semialdehyde + phosphate + NADP(+) = N-acetyl-L-glutamyl 5-phosphate + NADPH + H(+) [RHEA:21588]
Step 4 of 4: acetylornithine transaminase (EC 2.6.1.11). Genes: argD (HNR60_000052, A0A7W7YZP7)
  N(2)-acetyl-L-ornithine + 2-oxoglutarate = N-acetyl-L-glutamate 5-semialdehyde + L-glutamate [RHEA:18049]

Sub-pathway: carbamoyl phosphate from bicarbonate
Step 1 of 1: carbamoyl-phosphate synthase (glutamine-hydrolyzing) (EC 6.3.5.5). Genes: carA (HNR60_003165, A0A7W7Z5I3)
  hydrogencarbonate + L-glutamine + 2 ATP + H2O = carbamoyl phosphate + L-glutamate + 2 ADP + phosphate + 2 H(+) [RHEA:18633]
  L-glutamine + H2O = L-glutamate + NH4(+) [RHEA:15889]
Step 1 of 1: carbamoyl-phosphate synthase (glutamine-hydrolyzing) (EC 6.3.5.5); carbamoyl-phosphate synthase (ammonia) (EC 6.3.4.16). Genes: carB (HNR60_002161, A0A7W8E013)
  hydrogencarbonate + L-glutamine + 2 ATP + H2O = carbamoyl phosphate + L-glutamate + 2 ADP + phosphate + 2 H(+) [RHEA:18633]
  hydrogencarbonate + NH4(+) + 2 ATP = carbamoyl phosphate + 2 ADP + phosphate + 2 H(+) [RHEA:18029]

Sub-pathway: L-arginine from L-ornithine and carbamoyl phosphate
Step 2 of 3: argininosuccinate synthase (EC 6.3.4.5). Genes: argG (HNR60_000114, A0A7W7YZT7)
  L-citrulline + L-aspartate + ATP = 2-(N(omega)-L-arginino)succinate + AMP + diphosphate + H(+) [RHEA:10932]
Step 3 of 3: argininosuccinate lyase (EC 4.3.2.1). Genes: argH (HNR60_000019, A0A7W8DX11)
  2-(N(omega)-L-arginino)succinate = fumarate + L-arginine [RHEA:24020]
